# C5-Branched dibasic acid metabolism - Mycolicibacterium madagascariense
KEGG pathway mmag00660
Organism: Mycolicibacterium madagascariense (Prokaryotes > Bacteria > Actinomycetota > Mycolicibacterium)
Projected from a reference pathway through KEGG orthologs, so not all of it need apply to this organism.
Class: Metabolism > Carbohydrate metabolism

Isoleucine biosynthesis, pyruvate => 2-oxobutanoate (module M00535, partly present)
1. Pyruvate => (R)-2-Methylmalate. Reaction R07399. No gene is listed for this step.
2. (R)-2-Methylmalate <=> 2-Methylmaleate. (R)-2-Methylmalate <=> 2-Methylmaleate + H2O (R03896, EC 4.2.1.35). Catalysed by 3-isopropylmalate/(R)-2-methylmalate dehydratase large subunit: MMAD_37010, leuC (MMAD_21020); 3-isopropylmalate/(R)-2-methylmalate dehydratase small subunit: leuD_2 (MMAD_37030), leuD_1 (MMAD_21030).
3. 2-Methylmaleate <=> D-erythro-3-Methylmalate. 2-Methylmaleate + H2O <=> D-erythro-3-Methylmalate (R03898, EC 4.2.1.35). Catalysed by 3-isopropylmalate/(R)-2-methylmalate dehydratase large subunit: MMAD_37010, leuC; 3-isopropylmalate/(R)-2-methylmalate dehydratase small subunit: leuD_2, leuD_1.
4. D-erythro-3-Methylmalate <=> 2-Oxobutanoate. 2-Oxobutanoate + CO2 + NADH + H+ <=> D-erythro-3-Methylmalate + NAD+ (R00994, EC 1.1.1.85). Catalysed by 3-isopropylmalate dehydrogenase: leuB (MMAD_20930).

Further reactions
Pyruvate => (S)-2-Acetolactate. (S)-2-Acetolactate + CO2 <=> 2 Pyruvate (R00226, EC 2.2.1.6). Catalysed by acetolactate synthase I/II/III large subunit: MMAD_03630, ilvB (MMAD_20870); acetolactate synthase I/III small subunit: ilvH (MMAD_20880).
Itaconate <=> Itaconyl-CoA. ATP + Itaconate + CoA <=> ADP + Orthophosphate + Itaconyl-CoA (R02404, EC 6.2.1.5). Catalysed by succinyl-CoA synthetase alpha subunit: sucD (MMAD_45120); succinyl-CoA synthetase beta subunit: sucC (MMAD_45130).
Itaconyl-CoA <=> Itaconate. Succinyl-CoA + Itaconate <=> Succinate + Itaconyl-CoA (R02407, EC 2.8.3.-). Catalysed by itaconate CoA-transferase: MMAD_39380, MMAD_55320.
(S)-2-Methylmalate <=> (3S)-Citramalyl-CoA. Succinyl-CoA + (S)-2-Methylmalate <=> Succinate + (3S)-Citramalyl-CoA (R03154, EC 2.8.3.22). Catalysed by itaconate CoA-transferase: MMAD_39380, MMAD_55320.
